# Amino acid metabolism > degradation > arginine > urease accessory protein activities > ureD-type urease accessory protein

Organism: Ostreococcus lucimarinus
Source: MapMan bin assignment (Mercator4 X4, Ensembl Plants 39)

Genes assigned to this bin (1):
- UreD (urease accessory protein URED, putative)

Identifier: 4.2.1.3.1
Parent bin: Amino acid metabolism > degradation > arginine > urease accessory protein activities
